A KEGG organism pathway
Organism: Bifidobacterium pseudocatenulatum (Prokaryotes > Bacteria > Actinomycetota > Bifidobacterium)
The steps and any description are KEGG's general ones. This genome's genes are matched to them by orthology.

## Reactions
Propanoyl-CoA => (S)-Methylmalonyl-CoA. ATP + Propanoyl-CoA + HCO3- <=> ADP + Orthophosphate + (S)-Methylmalonyl-CoA (R01859, EC 6.4.1.3). Catalysed by propionyl-CoA carboxylase beta subunit: BBPC_0267; acetyl-CoA/propionyl-CoA/long-chain acyl-CoA carboxylase, biotin carboxylase, biotin carboxyl carrier protein: BBPC_0266.
2-Phosphoglycolate => Glycolate. 2-Phosphoglycolate + H2O <=> Glycolate + Orthophosphate (R01334, EC 3.1.3.18). Catalysed by phosphoglycolate phosphatase: BBPC_0957.
Glycine => L-Serine. 5,10-Methylenetetrahydrofolate + Glycine + H2O <=> Tetrahydrofolate + L-Serine (R00945, EC 2.1.2.1). Catalysed by glycine hydroxymethyltransferase: BBPC_1004.
Glycine => Ammonia. Glycine + Tetrahydrofolate + NAD+ <=> 5,10-Methylenetetrahydrofolate + Ammonia + CO2 + NADH + H+ (R01221, EC 1.4.1.27). Catalysed by dihydrolipoyl dehydrogenase: BBPC_1057; glycine cleavage system H protein: BBPC_1472.
Acetyl-CoA + Oxaloacetate <=> Citrate. Citrate + CoA <=> Acetyl-CoA + H2O + Oxaloacetate (R00351, EC 2.3.3.1). Catalysed by citrate synthase: BBPC_0495.
Citrate <=> cis-Aconitate. Citrate <=> cis-Aconitate + H2O (R01325, EC 4.2.1.3). Catalysed by aconitate hydratase: BBPC_1221.
cis-Aconitate <=> Isocitrate. Isocitrate <=> cis-Aconitate + H2O (R01900, EC 4.2.1.3). Catalysed by aconitate hydratase: BBPC_1221.
Oxalyl-CoA => Formyl-CoA. Oxalyl-CoA <=> Formyl-CoA + CO2 (R01908, EC 4.1.1.8). Catalysed by oxalyl-CoA decarboxylase: BBPC_1590.
Formyl-CoA => Oxalyl-CoA + Formate. Formyl-CoA + Oxalate <=> Formate + Oxalyl-CoA (R07290, EC 2.8.3.16). Catalysed by formyl-CoA transferase: BBPC_1588.
L-Glutamate => L-Glutamine. ATP + L-Glutamate + Ammonia <=> ADP + Orthophosphate + L-Glutamine (R00253, EC 6.3.1.2). Catalysed by glutamine synthetase: BBPC_1054, BBPC_1295.
D-Glycerate => 2-Phospho-D-glycerate. D-Glycerate + ATP <=> 2-Phospho-D-glycerate + ADP (R08572, EC 2.7.1.165). Catalysed by glycerate 2-kinase: BBPC_1374.
Ethylene glycol <=> Glycolaldehyde. Ethylene glycol + NAD+ <=> Glycolaldehyde + NADH + H+ (R01781, EC 1.1.1.77). Catalysed by lactaldehyde reductase: BBPC_0429.

## Compounds on the reference map, across all species
Oxygen; CO2; Ammonia; Pyruvate; Acetyl-CoA; L-Glutamate; 2-Oxoglutarate; Hydrogen peroxide; Acetate; Oxaloacetate; Glycine; Succinate; Glyoxylate; L-Aspartate; Formate; L-Glutamine; L-Serine; Succinyl-CoA; Propanoyl-CoA; Glycerone phosphate; Butanoyl-CoA; (S)-Malate; Citrate; Glycolate; Hydroxypyruvate; 3-Phospho-D-glycerate; Oxalate; D-Glycerate; Glycolaldehyde; Isocitrate; Oxalyl-CoA; Acetoacetyl-CoA; cis-Aconitate; meso-Tartaric acid; 2-Phospho-D-glycerate; (S)-Methylmalonyl-CoA; Formyl-CoA; Crotonoyl-CoA; Pentanoyl-CoA; (R,R)-Tartaric acid; Dihydroxyfumarate; 2-Phosphoglycolate; 4-Hydroxy-2-oxoglutarate; 2-Hydroxy-3-oxopropanoate; D-Ribulose 1,5-bisphosphate; (R)-Methylmalonyl-CoA; Ethylene glycol; Mesaconate; 3-Ethylmalate; 3-Oxalomalate; 3-Propylmalate; Formyl phosphate; 2-Hydroxy-3-oxoadipate; 2-Hydroxy-3-oxosuccinate; trans-2,3-Epoxysuccinate; (R)-3-Hydroxybutanoyl-CoA; L-threo-3-Methylaspartate; L-Malyl-CoA; Iminoaspartate; L-erythro-3-Methylmalyl-CoA; 2-Methylfumaryl-CoA; N-Formylderivatives; (2S)-Ethylmalonyl-CoA; (2S)-Methylsuccinyl-CoA; D-erythro-3-Hydroxyaspartate; (2R)-Ethylmalonyl-CoA; D-Ribulose 1-phosphate

Name of this pathway: Glyoxylate and dicarboxylate metabolism - Bifidobacterium pseudocatenulatum
KEGG pathway bpsc00630
Class: Metabolism > Carbohydrate metabolism

## Related pathways
Glycolysis / Gluconeogenesis; Citrate cycle (TCA cycle); Pentose phosphate pathway; Fatty acid degradation; Purine metabolism; Alanine, aspartate and glutamate metabolism; Glycine, serine and threonine metabolism; Cysteine and methionine metabolism; Pyruvate metabolism; Carbon fixation by Calvin cycle; Vitamin B6 metabolism; Nitrogen metabolism
